Organism: Ceratophyllum demersum
Source: MapMan bin assignment (PLAZA 5.0)

Genes assigned to this bin (1):
- CDE02G3559

MapMan bin: RNA processing > RNA surveillance > exosome complex > EXO9 core complex > component RRP46
Identifier: 16.4.1.1.6
Parent bin: RNA processing > RNA surveillance > exosome complex > EXO9 core complex
